iso-bile acids biosynthesis I in Enterocloster clostridioformis
Subsystem of YL32 (AGStecher/OMM12-Resource), a genome-scale metabolic model of Enterocloster clostridioformis. It holds 4 reactions and 2 genes.

1. 3beta-hydroxysteroid dehydrogenase (rxn21855_c0), EC 1.1.1.391
   H+ + NADH + (5beta,7alpha,12alpha)-7,12-dihydroxy-3-oxocholan-24-oate <=> NAD + (3beta,5beta,7alpha,12alpha)-3,7,12-trihydroxycholan-24-oate  (cytosol)
   Genes: QQR02659_1

2. 3beta-hydroxycholanate 3-dehydrogenase (NAD+) forming isoLCA (rxn41954_c0), EC 1.1.1.391
   NAD + Isolithocholate <=> H+ + NADH + 3-Oxo-5beta-cholanate  (cytosol)
   Genes: QQR02122_1 or QQR02659_1

3. 3beta-hydroxycholanate 3-dehydrogenase (NAD+) forming isoDCA (rxn42927_c0), EC 1.1.1.391
   NAD + 3beta,12alpha-dihydroxy-5beta-cholan-24-oate <=> H+ + NADH + (5beta,12alpha)-12-hydroxy-3-oxocholan-24-oate  (cytosol)
   Genes: QQR02122_1 or QQR02659_1

4. 3-beta hydroxysteroid dehydrogenase, NAD+ dependent (rxn90076_c0), EC 1.1.1.391
   H+ [cytosol] + NADH [cytosol] + (5beta,7alpha,12alpha)-7,12-dihydroxy-3-oxocholan-24-oate [extracellular space] <=> NAD [cytosol] + (3beta,5beta,7alpha,12alpha)-3,7,12-trihydroxycholan-24-oate [extracellular space]
   Genes: QQR02659_1

Genes: QQR02659_1, QQR02122_1